Murein Biosynthesis in Proteiniphilum saccharofermentans
Subsystem of EMBL GEMs Proteiniphilum saccharofermentans, a genome-scale metabolic model of Proteiniphilum saccharofermentans. It holds 12 reactions and 6 genes.
The model file names no subsystems; reactions are grouped by the subsystem or pathway that their identifiers have in BiGG, VMH, KEGG or MetaCyc, so a group may be only a fragment of its pathway.

1. N-Acetylneuraminate pyruvate-lyase, EC 2.5.1.56
   N-Acetyl-D-mannosamine + H2O + Phosphoenolpyruvate -> N-Acetylneuraminate + Phosphate  (cytosol)
   Genes: WP_076930083.1

2. Murein D,D-carboxypeptidase (murein5p3p) (periplasm), EC 3.4.16.4
   H2O + Two linked disacharide pentapeptide and tripeptide murein units (uncrosslinked, middle of chain) -> D-Alanine + Two linked disacharide tetrapeptide and tripeptide murein units (uncrosslinked, middle of chain)  (periplasm)
   Genes: WP_076930740.1

3. Murein polymerizing transglycosylase
   2 Undecaprenyl-diphospho-N-acetylmuramoyl-(N-acetylglucosamine)-L-ala-D-glu-meso-2,6-diaminopimeloyl-D-ala-D-ala [cytosol] -> 2 H+ [cytosol] + 2 Undecaprenyl diphosphate [cytosol] + Two linked disacharide pentapeptide murein units (uncrosslinked, middle of chain) [periplasm]
   Genes: WP_076928640.1 or WP_083710858.1 or WP_083711126.1

4. Murein crosslinking transpeptidase 1A:(A2pm->D-ala) (periplasm)
   Two linked disacharide pentapeptide murein units (uncrosslinked, middle of chain) -> D-Alanine + Two disacharide linked murein units, pentapeptide crosslinked tetrapeptide (A2pm->D-ala) (middle of chain)  (periplasm)
   Genes: WP_076929911.1 or WP_083711126.1

5. Murein D,D-carboxypeptidase (murein5px4p) (periplasm), EC 3.4.16.4
   H2O + Two disacharide linked murein units, pentapeptide crosslinked tetrapeptide (A2pm->D-ala) (middle of chain) -> D-Alanine + Two disacharide linked murein units, tetrapeptide corsslinked tetrapeptide (A2pm->D-ala) (middle of chain)  (periplasm)
   Genes: WP_076930740.1

6. Murein crosslinking transpeptidase 1B:(A2pm->A2pm) (periplasm)
   Two linked disacharide pentapeptide murein units (uncrosslinked, middle of chain) -> D-Alanyl-D-alanine + Two disacharide linked murein units, pentapeptide corsslinked tripeptide (A2pm->A2pm) (middle of chain)  (periplasm)
   Genes: WP_076929911.1 or WP_083711126.1

7. Murein L,D-carboxypeptidase (murein5px3p) (periplasm), EC 3.4.17.13
   H2O + Two disacharide linked murein units, pentapeptide corsslinked tripeptide (A2pm->A2pm) (middle of chain) -> D-Alanyl-D-alanine + Two disacharide linked murein units, tripeptide crosslinked tripeptide (A2pm->A2pm) (middle of chain)  (periplasm)

8. Murein D,D-carboxypeptidase (murein5p5p) (periplasm), EC 3.4.16.4
   H2O + Two linked disacharide pentapeptide murein units (uncrosslinked, middle of chain) -> D-Alanine + Two linked disacharide pentapeptide and tetrapeptide murein units (uncrosslinked, middle of chain)  (periplasm)
   Genes: WP_076930740.1

9. Murein D,D-carboxypeptidase (murein5p4p) (periplasm), EC 3.4.16.4
   H2O + Two linked disacharide pentapeptide and tetrapeptide murein units (uncrosslinked, middle of chain) -> D-Alanine + Two linked disacharide tetrapeptide murein units (uncrosslinked, middle of chain)  (periplasm)
   Genes: WP_076930740.1

10. Murein polymerizing transglycosylase 2 (three linked units)
   Undecaprenyl-diphospho-N-acetylmuramoyl-(N-acetylglucosamine)-L-ala-D-glu-meso-2,6-diaminopimeloyl-D-ala-D-ala [cytosol] + Two linked disacharide pentapeptide murein units (uncrosslinked, middle of chain) [periplasm] -> H+ [cytosol] + Undecaprenyl diphosphate [cytosol] + Three linked disacharide pentapeptide murein units (uncrosslinked, middle of chain) [periplasm]
   Genes: WP_083710858.1 or WP_083711126.1

11. Murein crosslinking transpeptidase 1A:(A2pm->D-ala) (periplasm)
   Three linked disacharide pentapeptide murein units (uncrosslinked, middle of chain) -> 2 D-Alanine + Three disacharide linked murein units (pentapeptide crosslinked tetrapeptide (A2pm->D-ala) tetrapeptide corsslinked tetrapeptide (A2pm->D-ala)) (middle of chain)  (periplasm)
   Genes: WP_076929911.1 or WP_083711126.1

12. Murein D,D-carboxypeptidase (murein5px4px4p) (periplasm), EC 3.4.16.4
   H2O + Three disacharide linked murein units (pentapeptide crosslinked tetrapeptide (A2pm->D-ala) tetrapeptide corsslinked tetrapeptide (A2pm->D-ala)) (middle of chain) -> D-Alanine + Three disacharide linked murein units (tetrapeptide crosslinked tetrapeptide (A2pm->D-ala) & tetrapeptide corsslinked tetrapeptide (A2pm->D-ala)) (middle of chain)  (periplasm)
   Genes: WP_076930740.1

Genes: WP_076930083.1, WP_076929911.1, WP_083711126.1, WP_076930740.1, WP_076928640.1, WP_083710858.1